Organism: Micromonas commoda
Source: MapMan bin assignment (PLAZA 5.0)

Genes assigned to this bin (1):
- MCO13G438

MapMan bin: RNA processing > RNA surveillance > exosome complex > associated co-factor activities > SUPERKILLER (SKI) regulation complex > component SKI8/VIP3
Identifier: 16.4.1.2.6.3
Parent bin: RNA processing > RNA surveillance > exosome complex > associated co-factor activities > SUPERKILLER (SKI) regulation complex
